Purine metabolism - Mus caroli (Ryukyu mouse)
KEGG pathway mcal00230
Organism: Mus caroli (Ryukyu mouse) (Eukaryotes > Animals > Mammals > Rodents)
Projected from a reference pathway through KEGG orthologs, so not all of it need apply to this organism.
Class: Metabolism > Nucleotide metabolism

[De novo purine biosynthesis, PRPP + glutamine => IMP (module M00048, complete in this genome)]
(1) 5-Phospho-alpha-D-ribose 1-diphosphate + L-Glutamine => 5-Phosphoribosylamine. 5-Phosphoribosylamine + Diphosphate + L-Glutamate <=> L-Glutamine + 5-Phospho-alpha-D-ribose 1-diphosphate + H2O (R01072, EC 2.4.2.14). Catalysed by amidophosphoribosyltransferase: Ppat (110293931).
(2) 5-Phosphoribosylamine => 5'-Phosphoribosylglycinamide. ATP + 5-Phosphoribosylamine + Glycine <=> ADP + Orthophosphate + 5'-Phosphoribosylglycinamide (R04144, EC 6.3.4.13). Catalysed by phosphoribosylamine--glycine ligase / phosphoribosylglycinamide formyltransferase / phosphoribosylformylglycinamidine cyclo-ligase: Gart (110311510).
(3) 5'-Phosphoribosylglycinamide => 5'-Phosphoribosyl-N-formylglycinamide. 10-Formyltetrahydrofolate + 5'-Phosphoribosylglycinamide <=> Tetrahydrofolate + 5'-Phosphoribosyl-N-formylglycinamide (R04325, EC 2.1.2.2). Catalysed by phosphoribosylamine--glycine ligase / phosphoribosylglycinamide formyltransferase / phosphoribosylformylglycinamidine cyclo-ligase: Gart.
(4) 5'-Phosphoribosyl-N-formylglycinamide => 2-(Formamido)-N1-(5'-phosphoribosyl)acetamidine. ATP + 5'-Phosphoribosyl-N-formylglycinamide + L-Glutamine + H2O <=> ADP + Orthophosphate + 2-(Formamido)-N1-(5'-phosphoribosyl)acetamidine + L-Glutamate (R04463, EC 6.3.5.3). Catalysed by phosphoribosylformylglycinamidine synthase: Pfas (110306053).
(5) 2-(Formamido)-N1-(5'-phosphoribosyl)acetamidine => Aminoimidazole ribotide. ATP + 2-(Formamido)-N1-(5'-phosphoribosyl)acetamidine <=> ADP + Orthophosphate + Aminoimidazole ribotide (R04208, EC 6.3.3.1). Catalysed by phosphoribosylamine--glycine ligase / phosphoribosylglycinamide formyltransferase / phosphoribosylformylglycinamidine cyclo-ligase: Gart.
(6) Aminoimidazole ribotide => 5-Carboxyamino-1-(5-phospho-D-ribosyl)imidazole. Reaction R07404. No gene is listed for this step.
(7) 5-Carboxyamino-1-(5-phospho-D-ribosyl)imidazole <=> 1-(5-Phospho-D-ribosyl)-5-amino-4-imidazolecarboxylate. Reaction R07405. No gene is listed for this step.
* Alternative to steps 6-7: Aminoimidazole ribotide <=> 1-(5-Phospho-D-ribosyl)-5-amino-4-imidazolecarboxylate. 1-(5-Phospho-D-ribosyl)-5-amino-4-imidazolecarboxylate <=> Aminoimidazole ribotide + CO2 (R04209, EC 4.1.1.21). Catalysed by phosphoribosylaminoimidazole carboxylase / phosphoribosylaminoimidazole-succinocarboxamide synthase: Paics (110293933).
(8) 1-(5-Phospho-D-ribosyl)-5-amino-4-imidazolecarboxylate <=> 1-(5'-Phosphoribosyl)-5-amino-4-(N-succinocarboxamide)-imidazole. ATP + 1-(5-Phospho-D-ribosyl)-5-amino-4-imidazolecarboxylate + L-Aspartate <=> ADP + Orthophosphate + 1-(5'-Phosphoribosyl)-5-amino-4-(N-succinocarboxamide)-imidazole (R04591, EC 6.3.2.6). Catalysed by phosphoribosylaminoimidazole carboxylase / phosphoribosylaminoimidazole-succinocarboxamide synthase: Paics.
(9) 1-(5'-Phosphoribosyl)-5-amino-4-(N-succinocarboxamide)-imidazole <=> 1-(5'-Phosphoribosyl)-5-amino-4-imidazolecarboxamide. 1-(5'-Phosphoribosyl)-5-amino-4-(N-succinocarboxamide)-imidazole <=> Fumarate + 1-(5'-Phosphoribosyl)-5-amino-4-imidazolecarboxamide (R04559, EC 4.3.2.2). Catalysed by adenylosuccinate lyase: Adsl (110310178).
(10) 1-(5'-Phosphoribosyl)-5-amino-4-imidazolecarboxamide => 1-(5'-Phosphoribosyl)-5-formamido-4-imidazolecarboxamide. 10-Formyltetrahydrofolate + 1-(5'-Phosphoribosyl)-5-amino-4-imidazolecarboxamide <=> Tetrahydrofolate + 1-(5'-Phosphoribosyl)-5-formamido-4-imidazolecarboxamide (R04560, EC 2.1.2.3). Catalysed by phosphoribosylaminoimidazolecarboxamide formyltransferase / IMP cyclohydrolase: Atic (110291055).
(11) 1-(5'-Phosphoribosyl)-5-formamido-4-imidazolecarboxamide <=> IMP. IMP + H2O <=> 1-(5'-Phosphoribosyl)-5-formamido-4-imidazolecarboxamide (R01127, EC 3.5.4.10). Catalysed by phosphoribosylaminoimidazolecarboxamide formyltransferase / IMP cyclohydrolase: Atic.

[Adenine ribonucleotide degradation, AMP => Urate (module M00958, complete in this genome)]
(1) AMP => IMP. AMP + H2O <=> IMP + Ammonia (R00181, EC 3.5.4.6). Catalysed by AMP deaminase: Ampd3 (110297625), Ampd1 (110291280), Ampd2 (110291492).
(2) IMP => Inosine. IMP + H2O <=> Inosine + Orthophosphate (R01126, EC 3.1.3.5). Catalysed by 5'-nucleotidase: Nt5c2 (110285427), Nt5c (110304776), Nt5c1a (110293165), Nt5m (110304729), Nt5c1b (110307039), Nt5e (110308343).
(3) From the substrate of step 1: AMP => Adenosine. AMP + H2O <=> Adenosine + Orthophosphate (R00183, EC 3.1.3.5). Catalysed by 5'-nucleotidase: Nt5c2, Nt5c, Nt5c1a, Nt5m, Nt5c1b, Nt5e.
(4) Adenosine => Inosine. Adenosine + H2O <=> Inosine + Ammonia (R01560, EC 3.5.4.4). Catalysed by adenosine deaminase: Ada (110289345); purine-nucleoside/S-methyl-5'-thioadenosine phosphorylase / adenosine deaminase: Lacc1 (110309665).
(5) Inosine <=> Hypoxanthine. Inosine + Orthophosphate <=> Hypoxanthine + alpha-D-Ribose 1-phosphate (R01863, EC 2.4.2.1). Catalysed by purine-nucleoside phosphorylase: Pnp (110309219); purine-nucleoside/S-methyl-5'-thioadenosine phosphorylase / adenosine deaminase: Lacc1.
(6) Hypoxanthine => Xanthine. Hypoxanthine + NAD+ + H2O <=> Xanthine + NADH + H+ (R01768, EC 1.17.1.4). Catalysed by xanthine dehydrogenase/oxidase: Xdh (110312137). Alternatively: Hypoxanthine + Oxygen + H2O <=> Xanthine + Hydrogen peroxide (R01769, EC 1.17.3.2). Catalysed by xanthine dehydrogenase/oxidase: Xdh.
(7) Xanthine => Urate. Xanthine + NAD+ + H2O <=> Urate + NADH + H+ (R02103, EC 1.17.1.4). Catalysed by xanthine dehydrogenase/oxidase: Xdh. Alternatively: Xanthine + H2O + Oxygen <=> Urate + Hydrogen peroxide (R02107, EC 1.17.3.2). Catalysed by xanthine dehydrogenase/oxidase: Xdh.

[Adenine ribonucleotide biosynthesis, IMP => ADP,ATP (module M00049, complete in this genome)]
(1) IMP => N6-(1,2-Dicarboxyethyl)-AMP. GTP + IMP + L-Aspartate <=> GDP + Orthophosphate + N6-(1,2-Dicarboxyethyl)-AMP (R01135, EC 6.3.4.4). Catalysed by adenylosuccinate synthase: Adss2 (110294595), Adss1 (110306945).
(2) N6-(1,2-Dicarboxyethyl)-AMP => AMP. N6-(1,2-Dicarboxyethyl)-AMP <=> Fumarate + AMP (R01083, EC 4.3.2.2). Catalysed by adenylosuccinate lyase: Adsl.
(3) AMP <=> ADP. ATP + AMP <=> 2 ADP (R00127, EC 2.7.4.3). Catalysed by adenylate kinase: Ak5 (110291177), Ak1 (110289593), Ak2 (110292230), Ak8 (110289343), 110312445, Ak4 (110292861), Ak7 (110306951); adenylate kinase: Ak6 (110308335); adenylate/nucleoside-diphosphate kinase: Ak9 (110303677). Alternatively: Nucleoside triphosphate + AMP <=> NDP + ADP (R00333, EC 2.7.4.10). Catalysed by nucleoside-triphosphate--adenylate kinase: Ak3 (110285780).
(4) ADP <=> ATP. ATP + NDP <=> ADP + Nucleoside triphosphate (R00331, EC 2.7.4.6). Catalysed by nucleoside-diphosphate kinase: Nme6 (110301716), Nme7 (110290609), Nme4 (110283895), Nme3 (110283835), 110304443, Nme1 (110304444), 110308346; adenylate/nucleoside-diphosphate kinase: Ak9.

[Guanine ribonucleotide biosynthesis, IMP => GDP,GTP (module M00050, complete in this genome)]
(1) IMP => Xanthosine 5'-phosphate. IMP + NAD+ + H2O <=> Xanthosine 5'-phosphate + NADH + H+ (R01130, EC 1.1.1.205). Catalysed by IMP dehydrogenase: Impdh1 (110296235), Impdh2 (110301086).
(2) Xanthosine 5'-phosphate => GMP. ATP + Xanthosine 5'-phosphate + Ammonia <=> AMP + Diphosphate + GMP (R01230, EC 6.3.5.2). Catalysed by GMP synthase (glutamine-hydrolysing): Gmps (110290590). Alternatively: ATP + Xanthosine 5'-phosphate + L-Glutamine + H2O <=> AMP + Diphosphate + GMP + L-Glutamate (R01231, EC 6.3.5.2). Catalysed by GMP synthase (glutamine-hydrolysing): Gmps.
(3) GMP <=> GDP. ATP + GMP <=> ADP + GDP (R00332, EC 2.7.4.8). Catalysed by guanylate kinase: Guk1 (110305418), 110287923.
(4) GDP <=> GTP. ATP + GDP <=> ADP + GTP (R00330, EC 2.7.4.6). Catalysed by nucleoside-diphosphate kinase: Nme6, Nme7, Nme4, Nme3, 110304443, Nme1, 110308346; adenylate/nucleoside-diphosphate kinase: Ak9.

[Guanine ribonucleotide degradation, GMP => Urate (module M00959, complete in this genome)]
(1) GMP => Guanosine. GMP + H2O <=> Guanosine + Orthophosphate (R01227, EC 3.1.3.5). Catalysed by 5'-nucleotidase: Nt5c2, Nt5c, Nt5c1a, Nt5m, Nt5c1b, Nt5e.
(2) Guanosine <=> Guanine. Guanosine + Orthophosphate <=> Guanine + alpha-D-Ribose 1-phosphate (R02147, EC 2.4.2.1). Catalysed by purine-nucleoside phosphorylase: Pnp; purine-nucleoside/S-methyl-5'-thioadenosine phosphorylase / adenosine deaminase: Lacc1.
(3) Guanine => Xanthine. Guanine + H2O <=> Xanthine + Ammonia (R01676, EC 3.5.4.3). Catalysed by guanine deaminase: Gda (110285477).
(4) Xanthine => Urate. Reaction R02103 (Xdh), as in step 7 of module M00958. Alternatively: Reaction R02107 (Xdh), as in step 7 of module M00958.

[Deoxyribonucleotide biosynthesis, ADP/GDP/CDP/UDP => dATP/dGTP/dCTP/dUTP (module M00053, complete in this genome)]
(1) ADP => dADP. dADP + Thioredoxin disulfide + H2O <=> Thioredoxin + ADP (R02017, EC 1.17.4.1). Catalysed by ribonucleoside-diphosphate reductase subunit M1: Rrm1 (110297993); ribonucleoside-diphosphate reductase subunit M2: Rrm2b (110310656), Rrm2 (110306805).
(2) dADP <=> dATP. ATP + dADP <=> ADP + dATP (R01137, EC 2.7.4.6). Catalysed by nucleoside-diphosphate kinase: Nme6, Nme7, Nme4, Nme3, 110304443, Nme1, 110308346; adenylate/nucleoside-diphosphate kinase: Ak9.
(3) New starting compound: GDP => dGDP. dGDP + Thioredoxin disulfide + H2O <=> GDP + Thioredoxin (R02019, EC 1.17.4.1). Catalysed by ribonucleoside-diphosphate reductase subunit M1: Rrm1; ribonucleoside-diphosphate reductase subunit M2: Rrm2b, Rrm2.
(4) dGDP <=> dGTP. ATP + dGDP <=> ADP + dGTP (R01857, EC 2.7.4.6). Catalysed by nucleoside-diphosphate kinase: Nme6, Nme7, Nme4, Nme3, 110304443, Nme1, 110308346; adenylate/nucleoside-diphosphate kinase: Ak9.
(5) New starting compound: CDP => dCDP. dCDP + Thioredoxin disulfide + H2O <=> Thioredoxin + CDP (R02024, EC 1.17.4.1). Catalysed by ribonucleoside-diphosphate reductase subunit M1: Rrm1; ribonucleoside-diphosphate reductase subunit M2: Rrm2b, Rrm2.
(6) dCDP => dCTP. ATP + dCDP <=> ADP + dCTP (R02326, EC 2.7.4.6). Catalysed by nucleoside-diphosphate kinase: Nme6, Nme7, Nme4, Nme3, 110304443, Nme1, 110308346; adenylate/nucleoside-diphosphate kinase: Ak9.
(7) New starting compound: UDP => dUDP. dUDP + Thioredoxin disulfide + H2O <=> Thioredoxin + UDP (R02018, EC 1.17.4.1). Catalysed by ribonucleoside-diphosphate reductase subunit M1: Rrm1; ribonucleoside-diphosphate reductase subunit M2: Rrm2b, Rrm2.
(8) dUDP => dUTP. ATP + dUDP <=> ADP + dUTP (R02331, EC 2.7.4.6). Catalysed by nucleoside-diphosphate kinase: Nme6, Nme7, Nme4, Nme3, 110304443, Nme1, 110308346; adenylate/nucleoside-diphosphate kinase: Ak9.

[Purine degradation, xanthine => urea (module M00546, partly present)]
(1) Xanthine => Urate. Reaction R02103 (Xdh), as in step 7 of module M00958. Alternatively: Reaction R02107 (Xdh), as in step 7 of module M00958.
(2) Urate => 5-Hydroxyisourate. Urate + Oxygen + H2O <=> 5-Hydroxyisourate + Hydrogen peroxide (R02106, EC 1.7.3.3). Catalysed by urate oxidase: 110291256.
(3) 5-Hydroxyisourate => 5-Hydroxy-2-oxo-4-ureido-2,5-dihydro-1H-imidazole-5-carboxylate. 5-Hydroxyisourate + H2O <=> 5-Hydroxy-2-oxo-4-ureido-2,5-dihydro-1H-imidazole-5-carboxylate (R06601, EC 3.5.2.17). Catalysed by 5-hydroxyisourate hydrolase: 110298313.
(4) 5-Hydroxy-2-oxo-4-ureido-2,5-dihydro-1H-imidazole-5-carboxylate => (S)-Allantoin. 5-Hydroxy-2-oxo-4-ureido-2,5-dihydro-1H-imidazole-5-carboxylate <=> (S)-Allantoin + CO2 (R06604, EC 4.1.1.97). Catalysed by 2-oxo-4-hydroxy-4-carboxy-5-ureidoimidazoline decarboxylase: Urad (110294570).
(5) (S)-Allantoin <=> Allantoate. Reaction R02425. No gene is listed for this step.
(6) Allantoate <=> Urea. Allantoate + H2O <=> (S)-Ureidoglycolate + Urea (R02422, EC 3.5.3.4). Catalysed by allantoicase: Allc (110307031).

[Further reactions]
* D-Ribose 5-phosphate => 5-Phospho-alpha-D-ribose 1-diphosphate. ATP + D-Ribose 5-phosphate <=> AMP + 5-Phospho-alpha-D-ribose 1-diphosphate (R01049, EC 2.7.6.1). Catalysed by ribose-phosphate pyrophosphokinase: Prps1 (110286752), Prps2 (110286493), Prps1l1 (110307059).
* 1-(5'-Phosphoribosyl)-5-amino-4-imidazolecarboxamide <=> 5-Amino-4-imidazolecarboxyamide. 1-(5'-Phosphoribosyl)-5-amino-4-imidazolecarboxamide + Diphosphate <=> 5-Amino-4-imidazolecarboxyamide + 5-Phospho-alpha-D-ribose 1-diphosphate (R04378, EC 2.4.2.7). Catalysed by adenine phosphoribosyltransferase: Aprt (110300366).
* Hypoxanthine => IMP. IMP + Diphosphate <=> Hypoxanthine + 5-Phospho-alpha-D-ribose 1-diphosphate (R01132, EC 2.4.2.8). Catalysed by hypoxanthine phosphoribosyltransferase: Hprt1 (110286595).
* Adenine <=> Deoxyadenosine. Deoxyadenosine + Orthophosphate <=> Adenine + 2-Deoxy-D-ribose 1-phosphate (R02557, EC 2.4.2.1). Catalysed by purine-nucleoside phosphorylase: Pnp.
* Deoxyadenosine => dAMP. ATP + Deoxyadenosine <=> ADP + dAMP (R02089, EC 2.7.1.76). Catalysed by deoxycitidine/deoxyadenosine/deoxyguanosine kinase: Dck (110294384).
* dAMP <=> dADP. ATP + dAMP <=> ADP + dADP (R01547, EC 2.7.4.3). Catalysed by adenylate kinase: Ak5, Ak1, Ak2, Ak8, 110312445, Ak4, Ak7; adenylate kinase: Ak6; adenylate/nucleoside-diphosphate kinase: Ak9.
* dAMP <=> Deoxyadenosine. dAMP + H2O <=> Deoxyadenosine + Orthophosphate (R02088, EC 3.1.3.5, 3.1.3.89). Catalysed by 5'-nucleotidase: Nt5c2, Nt5c, Nt5c1a, Nt5m, Nt5c1b, Nt5e; 5'-deoxynucleotidase: Hddc2 (110303776).
* Deoxyadenosine => Deoxyinosine. Deoxyadenosine + H2O <=> Deoxyinosine + Ammonia (R02556, EC 3.5.4.4). Catalysed by adenosine deaminase: Ada.
* Deoxyinosine <=> Hypoxanthine. Deoxyinosine + Orthophosphate <=> Hypoxanthine + 2-Deoxy-D-ribose 1-phosphate (R02748, EC 2.4.2.1). Catalysed by purine-nucleoside phosphorylase: Pnp.
* Adenine => 8-Hydroxyadenine. Adenine + NAD+ + H2O <=> 8-Hydroxyadenine + NADH + H+ (R12987, EC 1.17.1.4). Catalysed by xanthine dehydrogenase/oxidase: Xdh.
* 8-Hydroxyadenine => 2,8-Dihydroxyadenine. 8-Hydroxyadenine + NAD+ + H2O <=> 2,8-Dihydroxyadenine + NADH + H+ (R12988, EC 1.17.1.4). Catalysed by xanthine dehydrogenase/oxidase: Xdh.
* 8-Hydroxyadenine => 2,8-Dihydroxyadenine. 8-Hydroxyadenine + H2O + Oxygen <=> 2,8-Dihydroxyadenine + Hydrogen peroxide (R12990, EC 1.17.3.2). Catalysed by xanthine dehydrogenase/oxidase: Xdh.
* Adenine => 8-Hydroxyadenine. Adenine + H2O + Oxygen <=> 8-Hydroxyadenine + Hydrogen peroxide (R12989, EC 1.17.3.2). Catalysed by xanthine dehydrogenase/oxidase: Xdh.
* AMP <=> Adenine. AMP + Diphosphate <=> Adenine + 5-Phospho-alpha-D-ribose 1-diphosphate (R00190, EC 2.4.2.7). Catalysed by adenine phosphoribosyltransferase: Aprt.
* Adenosine <=> AMP. ATP + Adenosine <=> ADP + AMP (R00185, EC 2.7.1.20). Catalysed by adenosine kinase: Adk (110309688).
* Adenosine <=> Adenine. Adenosine + Orthophosphate <=> Adenine + alpha-D-Ribose 1-phosphate (R01561, EC 2.4.2.1). Catalysed by purine-nucleoside phosphorylase: Pnp; purine-nucleoside/S-methyl-5'-thioadenosine phosphorylase / adenosine deaminase: Lacc1.
* Xanthine => Xanthosine 5'-phosphate. Xanthosine 5'-phosphate + Diphosphate <=> Xanthine + 5-Phospho-alpha-D-ribose 1-diphosphate (R02142, EC 2.4.2.8). Catalysed by hypoxanthine phosphoribosyltransferase: Hprt1.
* Xanthosine 5'-phosphate => Xanthosine. Xanthosine 5'-phosphate + H2O <=> Xanthosine + Orthophosphate (R02719, EC 3.1.3.5). Catalysed by 5'-nucleotidase: Nt5c2, Nt5c, Nt5c1a, Nt5m, Nt5c1b, Nt5e.
* Xanthosine <=> Xanthine. Xanthosine + Orthophosphate <=> Xanthine + alpha-D-Ribose 1-phosphate (R02297, EC 2.4.2.1). Catalysed by purine-nucleoside phosphorylase: Pnp.
* ADP => AMP. ADP + H2O <=> AMP + Orthophosphate (R00122, EC 3.6.1.5). Catalysed by apyrase: Entpd8 (110308986), Entpd1 (110285484), Entpd3 (110302145).
* P1,P4-Bis(5'-adenosyl)tetraphosphate => ATP. P1,P4-Bis(5'-adenosyl)tetraphosphate + H2O <=> ATP + AMP (R00184, EC 3.6.1.17). Catalysed by bis(5'-nucleosidyl)-tetraphosphatase: Nudt2 (110293240).
* ATP => ADP. ATP + H2O <=> ADP + Orthophosphate (R00086, EC 3.6.1.15, 3.6.1.5, 3.6.1.-). Catalysed by adenosinetriphosphatase: Entpd2 (110287444); apyrase: Entpd8, Entpd1, Entpd3; nucleoside-triphosphatase: Ntpcr (110300414).
* ATP => AMP. ATP + H2O <=> AMP + Diphosphate (R00087, EC 3.6.1.9). Catalysed by ectonucleotide pyrophosphatase/phosphodiesterase family member 1/3: Enpp3 (110303042), Enpp1 (110303534).
* ATP => 3',5'-Cyclic AMP. ATP <=> 3',5'-Cyclic AMP + Diphosphate (R00089, EC 4.6.1.1). Catalysed by adenylate cyclase 1: Adcy1 (110305998); adenylate cyclase 2: Adcy2 (110307661); adenylate cyclase 3: Adcy3 (110306494); adenylate cyclase 4: Adcy4 (110309267); adenylate cyclase 5: Adcy5 (110311373); adenylate cyclase 6: Adcy6 (110310126); adenylate cyclase 7: Adcy7 (110299719); adenylate cyclase 8: Adcy8 (110310371); adenylate cyclase 9: Adcy9 (110311555); adenylate cyclase 10: Adcy10 (110284653).
* 3',5'-Cyclic AMP => AMP. 3',5'-Cyclic AMP + H2O <=> AMP (R00191, EC 3.1.4.17, 3.1.4.53). Catalysed by cAMP-specific phosphodiesterase 4: Pde4b (110292147), Pde4a (110301167), Pde4c (110300097), Pde4d (110307957); cGMP-inhibited 3',5'-cyclic phosphodiesterase B: Pde3b (110297913); dual 3',5'-cyclic-AMP and -GMP phosphodiesterase 11: Pde11a (110309361); calcium/calmodulin-dependent 3',5'-cyclic nucleotide phosphodiesterase: Pde1b (110310430), Pde1a (110285248), Pde1c (110295911); cGMP-dependent 3',5'-cyclic phosphodiesterase: Pde2a (110297586); high affinity cAMP-specific 3',5'-cyclic phosphodiesterase 7: Pde7a (110290776), Pde7b (110303174); high affinity cAMP-specific and IBMX-insensitive 3',5'-cyclic phosphodiesterase 8: Pde8a (110297496), Pde8b (110308724); cAMP and cAMP-inhibited cGMP 3',5'-cyclic phosphodiesterase 10: Pde10a (110312509); cGMP-inhibited 3',5'-cyclic phosphodiesterase A: Pde3a (110296609).
* GMP => IMP. IMP + Ammonia + NADP+ <=> GMP + NADPH + H+ (R01134, EC 1.7.1.7). Catalysed by GMP reductase: Gmpr (110307990), Gmpr2 (110309914).
* Guanine => GMP. GMP + Diphosphate <=> Guanine + 5-Phospho-alpha-D-ribose 1-diphosphate (R01229, EC 2.4.2.8). Catalysed by hypoxanthine phosphoribosyltransferase: Hprt1.
* GDP => GMP. GDP + H2O <=> GMP + Orthophosphate (R00328, EC 3.6.1.5, 3.6.1.6). Catalysed by apyrase: Entpd8, Entpd1, Entpd3; ectonucleoside triphosphate diphosphohydrolase 5/6: Entpd5 (110306789), Entpd6 (110312620); soluble calcium-activated nucleotidase 1: Cant1 (110305208); ectonucleoside triphosphate diphosphohydrolase 4: Entpd4 (110309260), 110309119.
* dGTP => dGMP. dGTP + H2O <=> dGMP + Diphosphate (R01855, EC 3.6.1.-). Catalysed by XTP/dITP diphosphohydrolase: Itpa (110288733).
* dGMP <=> Deoxyguanosine. dGMP + H2O <=> Deoxyguanosine + Orthophosphate (R01968, EC 3.1.3.5, 3.1.3.89). Catalysed by 5'-nucleotidase: Nt5c2, Nt5c, Nt5c1a, Nt5m, Nt5c1b, Nt5e; 5'-deoxynucleotidase: Hddc2.
* Deoxyguanosine <=> dGMP. ATP + Deoxyguanosine <=> ADP + dGMP (R01967, EC 2.7.1.113). Catalysed by deoxycitidine/deoxyadenosine/deoxyguanosine kinase: Dck; deoxyguanosine kinase: Dguok (110296277).
* dGMP <=> dGDP. ATP + dGMP <=> ADP + dGDP (R02090, EC 2.7.4.8). Catalysed by guanylate kinase: Guk1, 110287923.
* N6-Succino-2-amino-2'-deoxyadenylate => dZMP. N6-Succino-2-amino-2'-deoxyadenylate <=> dZMP + Fumarate (R12851, EC 4.3.2.2). Catalysed by adenylosuccinate lyase: Adsl.
* dZMP => dZDP. dZMP + ATP <=> dZDP + ADP (R12852, EC 2.7.4.8). Catalysed by guanylate kinase: Guk1, 110287923.
* dZDP => dZTP. dZDP + ATP <=> dZTP + ADP (R12853, EC 2.7.4.6). Catalysed by nucleoside-diphosphate kinase: Nme6, Nme7, Nme4, Nme3, 110304443, Nme1, 110308346.
* Deoxyguanosine <=> Guanine. Deoxyguanosine + Orthophosphate <=> Guanine + 2-Deoxy-D-ribose 1-phosphate (R01969, EC 2.4.2.1). Catalysed by purine-nucleoside phosphorylase: Pnp.
* GTP => GDP. GTP + H2O <=> GDP + Orthophosphate (R00335, EC 3.6.1.5). Catalysed by apyrase: Entpd8, Entpd1, Entpd3.
* GTP => GMP. GTP + H2O <=> GMP + Diphosphate (R00426, EC 3.6.1.9). Catalysed by ectonucleotide pyrophosphatase/phosphodiesterase family member 1/3: Enpp3, Enpp1.
* Guanosine 3'-diphosphate 5'-triphosphate <=> Guanosine 3',5'-bis(diphosphate). Guanosine 3'-diphosphate 5'-triphosphate + H2O <=> Guanosine 3',5'-bis(diphosphate) + Orthophosphate (R03409, EC 3.6.1.11). Catalysed by exopolyphosphatase: Prune1 (110291088).
* Guanosine 3',5'-bis(diphosphate) <=> GDP. Guanosine 3',5'-bis(diphosphate) + H2O <=> GDP + Diphosphate (R00336, EC 3.1.7.2). Catalysed by guanosine-3',5'-bis(diphosphate) 3'-pyrophosphohydrolase: Hddc3 (110298538).
* GTP => 3',5'-Cyclic GMP. GTP <=> 3',5'-Cyclic GMP + Diphosphate (R00434, EC 4.6.1.1, 4.6.1.2). Catalysed by adenylate cyclase 1: Adcy1; adenylate cyclase 2: Adcy2; adenylate cyclase 3: Adcy3; adenylate cyclase 4: Adcy4; adenylate cyclase 5: Adcy5; adenylate cyclase 6: Adcy6; adenylate cyclase 7: Adcy7; adenylate cyclase 8: Adcy8; adenylate cyclase 9: Adcy9; adenylate cyclase 10: Adcy10; guanylate cyclase soluble subunit alpha: Gucy1a2 (110301665), Gucy1a1 (110291186); guanylate cyclase soluble subunit beta: Gucy1b1 (110291191), 110309748; heat-stable enterotoxin receptor: Gucy2c (110296529); guanylate cyclase 2D/E: 110298578, Gucy2d (110305918); guanylate cyclase 2F: Gucy2f (110286950); atrial natriuretic peptide receptor 1: Npr1 (110291324); atrial natriuretic peptide receptor 2: Npr2 (110292276); guanylate cyclase 2G: 110285938.
* 3',5'-Cyclic GMP => GMP. 3',5'-Cyclic GMP + H2O <=> GMP (R01234, EC 3.1.4.17, 3.1.4.35). Catalysed by rod cGMP-specific 3',5'-cyclic phosphodiesterase subunit alpha: Pde6a (110284687); cGMP-inhibited 3',5'-cyclic phosphodiesterase B: Pde3b; dual 3',5'-cyclic-AMP and -GMP phosphodiesterase 11: Pde11a; calcium/calmodulin-dependent 3',5'-cyclic nucleotide phosphodiesterase: Pde1b, Pde1a, Pde1c; rod cGMP-specific 3',5'-cyclic phosphodiesterase subunit beta: Pde6b (110294147); cone cGMP-specific 3',5'-cyclic phosphodiesterase subunit alpha': Pde6c (110285619); retinal rod rhodopsin-sensitive cGMP 3',5'-cyclic phosphodiesterase subunit delta: Pde6d (110297933); retinal rod rhodopsin-sensitive cGMP 3',5'-cyclic phosphodiesterase subunit gamma: Pde6g (110305799); retinal cone rhodopsin-sensitive cGMP 3',5'-cyclic phosphodiesterase subunit gamma: Pde6h (110296932); high affinity cGMP-specific 3',5'-cyclic phosphodiesterase 9: Pde9a (110283808); cGMP-specific 3',5'-cyclic phosphodiesterase: Pde5a (110291001); cGMP-dependent 3',5'-cyclic phosphodiesterase: Pde2a; cAMP and cAMP-inhibited cGMP 3',5'-cyclic phosphodiesterase 10: Pde10a; cGMP-inhibited 3',5'-cyclic phosphodiesterase A: Pde3a.
* GTP => P1,P4-Bis(5'-guanosyl) tetraphosphate. P1,P4-Bis(5'-guanosyl) tetraphosphate + H2O <=> GTP + GMP (R01232, EC 3.6.1.17). Catalysed by bis(5'-nucleosidyl)-tetraphosphatase: Nudt2.
* P1,P3-Bis(5'-adenosyl) triphosphate => ADP. P1,P3-Bis(5'-adenosyl) triphosphate + H2O <=> ADP + AMP (R00187, EC 3.6.1.29). Catalysed by bis(5'-adenosyl)-triphosphatase: Fhit (110309527); ectonucleotide pyrophosphatase/phosphodiesterase family member 4: Enpp4 (110283825).
* ITP => IDP. ITP + H2O <=> IDP + Orthophosphate (R00719, EC 3.6.1.5). Catalysed by apyrase: Entpd8, Entpd1, Entpd3.
* IDP <=> ITP. ATP + IDP <=> ADP + ITP (R00722, EC 2.7.4.6). Catalysed by nucleoside-diphosphate kinase: Nme6, Nme7, Nme4, Nme3, 110304443, Nme1, 110308346; adenylate/nucleoside-diphosphate kinase: Ak9.
* ITP => IMP. ITP + H2O <=> IMP + Diphosphate (R00720, EC 3.6.1.66). Catalysed by XTP/dITP diphosphohydrolase: Itpa.
* IDP => IMP. IDP + H2O <=> IMP + Orthophosphate (R00961, EC 3.6.1.5, 3.6.1.6, 3.6.1.64). Catalysed by apyrase: Entpd8, Entpd1, Entpd3; ectonucleoside triphosphate diphosphohydrolase 5/6: Entpd5, Entpd6; soluble calcium-activated nucleotidase 1: Cant1; ectonucleoside triphosphate diphosphohydrolase 4: Entpd4, 110309119; U8 snoRNA-decapping enzyme: Nudt16 (110301710), 110301971.
* ADP-ribose => D-Ribose 5-phosphate. ADP-ribose + H2O <=> AMP + D-Ribose 5-phosphate (R01054, EC 3.6.1.13, 3.6.1.53). Catalysed by manganese-dependent ADP-ribose/CDP-alcohol diphosphatase: Adprm (110305174); ADP-ribose diphosphatase / 8-oxo-dGDP phosphatase / ADP-D-ribose pyrophosphorylase: Nudt5 (110289308); ADP-ribose diphosphatase: Nudt9 (110295060).
* alpha-D-Ribose 1-phosphate <=> D-Ribose 5-phosphate (R01057, EC 5.4.2.2, 5.4.2.7). Catalysed by phosphoglucomutase: Pgm1 (110292202); phosphoglucomutase / phosphopentomutase: Pgm2 (110294475).
* P1,P4-Bis(5'-xanthosyl) tetraphosphate => XTP. P1,P4-Bis(5'-xanthosyl) tetraphosphate + H2O <=> XTP + Xanthosine 5'-phosphate (R02805, EC 3.6.1.17). Catalysed by bis(5'-nucleosidyl)-tetraphosphatase: Nudt2.
* XTP => Xanthosine 5'-phosphate. XTP + H2O <=> Xanthosine 5'-phosphate + Diphosphate (R02720, EC 3.6.1.66). Catalysed by XTP/dITP diphosphohydrolase: Itpa.
* dIDP <=> dITP. ATP + dIDP <=> ADP + dITP (R03530, EC 2.7.4.6). Catalysed by nucleoside-diphosphate kinase: Nme6, Nme7, Nme4, Nme3, 110304443, Nme1, 110308346; adenylate/nucleoside-diphosphate kinase: Ak9.
* dITP => 2'-Deoxyinosine 5'-phosphate. dITP + H2O <=> 2'-Deoxyinosine 5'-phosphate + Diphosphate (R03531, EC 3.6.1.66). Catalysed by XTP/dITP diphosphohydrolase: Itpa.
* dIDP => 2'-Deoxyinosine 5'-phosphate. dIDP + H2O <=> 2'-Deoxyinosine 5'-phosphate + Orthophosphate (R10235, EC 3.6.1.64). Catalysed by U8 snoRNA-decapping enzyme: Nudt16, 110301971.
* Sulfate => Adenylyl sulfate. ATP + Sulfate <=> Diphosphate + Adenylyl sulfate (R00529, EC 2.7.7.4). Catalysed by 3'-phosphoadenosine 5'-phosphosulfate synthase: Papss2 (110285252), Papss1 (110290754).
* Adenylyl sulfate => 3'-Phosphoadenylyl sulfate. ATP + Adenylyl sulfate <=> ADP + 3'-Phosphoadenylyl sulfate (R00509, EC 2.7.1.25). Catalysed by 3'-phosphoadenosine 5'-phosphosulfate synthase: Papss2, Papss1.

[Compounds on the reference map, across all species]
ATP; ADP; CO2; Ammonia; AMP; GDP; Glycine; DNA; GTP; RNA; Glyoxylate; 3'-Phosphoadenylyl sulfate; Adenosine 3',5'-bisphosphate; Sulfate; L-Glutamine; ITP; Urea; IDP; D-Ribose 5-phosphate; 5-Phospho-alpha-D-ribose 1-diphosphate; IMP; dATP; GMP; Adenine; Carbamoyl phosphate; dADP; Oxalate; Adenosine; Adenylyl sulfate; Guanine; Hypoxanthine; dGTP; HCO3-; Inosine; ADP-ribose; Deoxyguanosine; dAMP; dGDP; dGMP; Urate; Xanthine; Guanosine; Allantoate; Deoxyadenosine; 3',5'-Cyclic AMP; (S)-Ureidoglycolate; alpha-D-Ribose 1-phosphate; Xanthosine 5'-phosphate; XTP; Oxalureate; 3',5'-Cyclic GMP; Guanosine 3',5'-bis(diphosphate); P1,P4-Bis(5'-adenosyl)tetraphosphate; P1,P4-Bis(5'-guanosyl) tetraphosphate; dIDP; dITP; 3'-AMP; Oxamate; Xanthosine; (S)-Ureidoglycine; (R)(-)-Allantoin; (S)-Allantoin; 2',3'-Cyclic AMP; N-Formiminoglycine; 5-Phosphoribosylamine; Aminoimidazole ribotide; Adenosine tetraphosphate; Inosine 5'-tetraphosphate; N6-(1,2-Dicarboxyethyl)-AMP; 5'-Phosphoribosylglycinamide; 5-Amino-4-imidazolecarboxyamide; 5'-Phosphoribosyl-N-formylglycinamide; P1,P4-Bis(5'-xanthosyl) tetraphosphate; Guanosine 3'-diphosphate 5'-triphosphate; 2-(Formamido)-N1-(5'-phosphoribosyl)acetamidine; 1-(5'-Phosphoribosyl)-5-amino-4-imidazolecarboxamide; 1-(5'-Phosphoribosyl)-5-formamido-4-imidazolecarboxamide; 1-(5-Phospho-D-ribosyl)-5-amino-4-imidazolecarboxylate; 1-(5'-Phosphoribosyl)-5-amino-4-(N-succinocarboxamide)-imidazole; 5-Aminoimidazole; Deoxyinosine; Urate-3-ribonucleoside; 5-Ureido-4-imidazole carboxylate; 5-Amino-4-imidazole carboxylate; Acetyl adenylate; Guanosine 3'-phosphate; 2',3'-Cyclic GMP; Imidazolone; 2'-Deoxyinosine 5'-phosphate; P1,P3-Bis(5'-adenosyl) triphosphate; 5'-Benzoylphosphoadenosine; 5'-Butyrylphosphoinosine; 5-Hydroxyisourate; 5-Hydroxy-2-oxo-4-ureido-2,5-dihydro-1H-imidazole-5-carboxylate; 5-Carboxyamino-1-(5-phospho-D-ribosyl)imidazole; N6-Succino-2-amino-2'-deoxyadenylate; dZMP; dZDP; dZTP; 8-Hydroxyadenine; 2,8-Dihydroxyadenine

[Modules complete in this genome]
* De novo purine biosynthesis, PRPP + glutamine => IMP (M00048)
* Adenine ribonucleotide biosynthesis, IMP => ADP,ATP (M00049)
* Guanine ribonucleotide biosynthesis, IMP => GDP,GTP (M00050)
* Deoxyribonucleotide biosynthesis, ADP/GDP/CDP/UDP => dATP/dGTP/dCTP/dUTP (M00053)
* PRPP biosynthesis, ribose-5P => PRPP (M00005)
* Guanine ribonucleotide degradation, GMP => Urate (M00959)
* Adenine ribonucleotide degradation, AMP => Urate (M00958)

[Related pathways]
* Pentose phosphate pathway; Arginine biosynthesis; Alanine, aspartate and glutamate metabolism; Glycine, serine and threonine metabolism; Histidine metabolism; Glyoxylate and dicarboxylate metabolism; Thiamine metabolism; Riboflavin metabolism; Folate biosynthesis
